sucrose biosynthesis I (from photosynthesis)

Organism: Brassica rapa FPsc
Source: Brapa_fpscCyc enzyme list, placed on PMN pathways by enzyme name (computationally predicted pathway/genome database)

Reactions in order:
1. 3-phospho-D-glycerate + ATP <=> 3-phospho-D-glyceroyl phosphate + ADP (EC 2.7.2.3; PHOSGLYPHOS-RXN)
   enzyme: phosphoglycerate kinase, encoded by Brara.C03433, Brara.G02075, Brara.G03672, Brara.B02376, Brara.B02375, Brara.E02825, Brara.A03317
2. H+ + 3-phospho-D-glyceroyl phosphate + NADH <=> D-glyceraldehyde 3-phosphate + phosphate + NAD+ (EC 1.2.1.12; GAPOXNPHOSPHN-RXN)
   enzyme: glyceraldehyde-3-phosphate dehydrogenase, encoded by Brara.F01129, Brara.F00897, Brara.K00208, Brara.K01550, Brara.G02076, Brara.H02604, Brara.H00539, Brara.C03042, Brara.B02372, Brara.E03464, Brara.A03779, Brara.I05055
3. glycerone phosphate + D-glyceraldehyde 3-phosphate <=> β-D-fructofuranose 1,6-bisphosphate (EC 4.1.2.13; F16ALDOLASE-RXN)
   enzyme: fructose-bisphosphate aldolase, encoded by Brara.I03592, Brara.D02224, Brara.F03889, Brara.G01564, Brara.H01833, Brara.A01641, Brara.B03018, Brara.A00021, Brara.J02806, Brara.D00562, Brara.D01260, Brara.I04650, Brara.D02225
4. β-D-fructofuranose 1,6-bisphosphate + H2O => β-D-fructofuranose 6-phosphate + phosphate (EC 3.1.3.11; F16BDEPHOS-RXN; location: periplasm (sensu Gram-negative Bacteria), cytosol)
   enzyme: fructose-1,6-bisphosphatase, encoded by Brara.D00739, Brara.D00490, Brara.F02317, Brara.H00472, Brara.G01075, Brara.E01083, Brara.I03677
5. β-D-fructofuranose 6-phosphate <=> α-D-glucose 6-phosphate (EC 5.3.1.9; PGLUCISOM-RXN)
   enzyme: glucose-6-phosphate isomerase, encoded by Brara.I01748, Brara.K01490, Brara.A01467
[UDP-α-D-glucose biosynthesis I]
6. D-glucopyranose 6-phosphate <=> α-D-glucopyranose 1-phosphate (EC 5.4.2.2; PHOSPHOGLUCMUT-RXN)
   enzyme: phosphoglucomutase, encoded by Brara.I03257, Brara.G03004, Brara.B00718, Brara.H02219, Brara.J00743
7. α-D-glucopyranose 1-phosphate + UTP + H+ <=> UDP-α-D-glucose + diphosphate (EC 2.7.7.64, 2.7.7.9; GLUC1PURIDYLTRANS-RXN)
   no enzyme is linked to this step in the database
8. UDP-α-D-glucose + β-D-fructofuranose 6-phosphate => sucrose 6F-phosphate + UDP + H+ (EC 2.4.1.14; SUCROSE-PHOSPHATE-SYNTHASE-RXN)
   enzyme: sucrose phosphate synthase, encoded by Brara.F02728, Brara.C00452, Brara.B00877, Brara.B02532, Brara.J00308, Brara.J01584
   follows step 4
9. sucrose 6F-phosphate + H2O => sucrose + phosphate (EC 3.1.3.24; SUCROSE-PHOSPHATASE-RXN)
   enzyme: sucrose phosphate phosphatase, encoded by Brara.I03697, Brara.H00238, Brara.E01630, Brara.C01797, Brara.D00476, Brara.D00597, Brara.D02169

Genes (60): Brara.C03433, Brara.G02075, Brara.G03672, Brara.B02376, Brara.B02375, Brara.E02825, Brara.A03317, Brara.F01129, Brara.F00897, Brara.K00208, Brara.K01550, Brara.G02076, Brara.H02604, Brara.H00539, Brara.C03042, Brara.B02372, Brara.E03464, Brara.A03779, Brara.I05055, Brara.I03592, Brara.D02224, Brara.F03889, Brara.G01564, Brara.H01833, Brara.A01641, Brara.B03018, Brara.A00021, Brara.J02806, Brara.D00562, Brara.D01260, Brara.I04650, Brara.D02225, Brara.D00739, Brara.D00490, Brara.F02317, Brara.H00472, Brara.G01075, Brara.E01083, Brara.I03677, Brara.I01748, Brara.K01490, Brara.A01467, Brara.I03257, Brara.G03004, Brara.B00718, Brara.H02219, Brara.J00743, Brara.F02728, Brara.C00452, Brara.B00877, Brara.B02532, Brara.J00308, Brara.J01584, Brara.I03697, Brara.H00238, Brara.E01630, Brara.C01797, Brara.D00476, Brara.D00597, Brara.D02169

Identifier: SUCSYN-PWY
Synonyms: sucrose biosynthesis I (from Calvin cycle intermediates); sucrose biosynthesis I
Pathway class: Sucrose Biosynthesis
Sub-pathways: UDP-α-D-glucose biosynthesis I
Linked pathways: glycerone phosphate -> Calvin-Benson-Bassham cycle; 3-phospho-D-glycerate -> Calvin-Benson-Bassham cycle
Expected taxonomic range: Cyanobacteriota; Viridiplantae
Evidence in the reference record: experimental
References: PMID 21253566, 15012202

Summary (from the reference record of this pathway):
Triose phosphate, the product of photosynthetic carbon fixation, is transported from the chloroplast into the cytoplasm. In the cytoplasm, it is transformed to hexose phosphate by enzymes of the gluconeogenesis pathway. These hexoses are used in sucrose biosynthesis in the cytoplasm. Sucrose is thus the principal product of carbon fixation during photosynthesis. It is the form in which most fixed organic carbon is translocated from photosynthetic tissue to non-photosynthetic organs. Sucrose provides substrates for storage glycosides such as starch and fructans. Storage glycosides including sucrose are mobilized and utilized during seed germination and plant growth. The last step of sucrose biosynthesis involves the enzymatic reaction of either sucrose-6-phosphate phosphorylase, or sucrose synthase. The latter one was speculated not to be the case in vivo. Under most physiological conditions, sucrose synthase is usually assigned a role in sucrose cleavage rather than its synthesis.
